Gut microbiome atlas model msp_0962: Peptidoglycan biosynthesis
Organism: unclassified Anaerotruncus (metagenomic species pangenome msp_0962)
9 reactions.
The model file names no subsystems; reactions are grouped by the subsystem or pathway that their identifiers have in BiGG, VMH, KEGG or MetaCyc, so a group may be only a fragment of its pathway.

1. UDP-N-acetylmuramoyl-L-alanyl-D-glutamyl-L-lysine:alanyl-D-alanine, EC 6.3.2.10
   ATP + Ala-Ala + UDP-N-acetylmuramoyl-L-alanyl-D-glutamyl-L-lysine → ADP + Phosphate + H+ + UDP-N-acetylmuramoyl-L-alanyl-D-glutamyl-L-lysyl-D-alanyl-D-alanine  (cytosol)

2. UDP-N-acetylmuramoyl-L-alanyl-D-glutamyl-L-lysine:alanyl-D-alanine, EC 6.3.2.10
   ATP + Ala-Ala + UDP-N-acetylmuramoyl-L-alanyl-gamma-D-glutamyl-L-lysine → ADP + Phosphate + H+ + UDPMurAc(oyl-L-Ala-D-gamma-Glu-L-Lys-D-Ala-D-Ala)  (cytosol)

3. UDPMurAc(oyl-L-Ala-D-gamma-Glu-L-Lys-D-Ala-D-Ala):undecaprenyl-, EC 2.7.8.13
   Undecaprenylphosphate + UDPMurAc(oyl-L-Ala-D-gamma-Glu-L-Lys-D-Ala-D-Ala) ⇌ UMP + MurAc(oyl-L-Ala-D-gamma-Glu-L-Lys-D-Ala-D-Ala)-diphospho- undecaprenol  (cytosol)

4. UDPMurAc(oyl-L-Ala-D-gamma-Glu-L-Lys-D-Ala-D-Ala):undecaprenyl-, EC 2.7.8.13
   Undecaprenylphosphate + UDP-N-acetylmuramoyl-L-alanyl-D-glutamyl-6-carboxy-L-lysyl-D-alanyl- D-alanine ⇌ UMP + Undecaprenyl-diphospho-N-acetylmuramoyl-L-alanyl-D-glutamyl-meso-2-6-diaminopimeloyl-D-alanyl-D-alanine  (cytosol)

5. UDP-N-acetylglucosamine-N-acetylmuramyl-(pentapeptide)pyrophosphoryl-undecaprenol N-acetylglucosamine transferase, EC 2.4.1.227
   UDP-N-acetylglucosamine + Undecaprenyl-diphospho-N-acetylmuramoyl-L-alanyl-D-glutamyl-meso-2-6-diaminopimeloyl-D-alanyl-D-alanine ⇌ UDP + Undecaprenyl-diphospho-N-acetylmuramoyl--N-acetylglucosamine-L-ala-D-glu-meso-2-6-diaminopimeloyl-D-ala-D-ala  (cytosol)

6. UDP-N-acetylglucosamine-N-acetylmuramyl-(pentapeptide)pyrophosphoryl-undecaprenol N-acetylglucosamine transferase, EC 2.4.1.227
   UDP-N-acetylglucosamine + MurAc(oyl-L-Ala-D-gamma-Glu-L-Lys-D-Ala-D-Ala)-diphospho- undecaprenol ⇌ UDP + Undecaprenyl-diphospho-N-acetylmuramoyl-(N-acetylglucosamine)-L-alanyl-gamma-D-glutamyl-L-lysyl-D-alanyl-D-alanine  (cytosol)

7. Undecaprenyl-diphospho-N-acetylmuramoyl-(N-acetylglucosamine)-, EC 6.3.1.2
   ATP + NH3 + Undecaprenyl-diphospho-N-acetylmuramoyl-(N-acetylglucosamine)-L-alanyl-gamma-D-glutamyl-L-lysyl-D-alanyl-D-alanine → ADP + Phosphate + H+ + Undecaprenyl-diphospho-N-acetylmuramoyl-(N-acetylglucosamine)-L-alanyl-D-isoglutaminyl-L-lysyl-D-alanyl-D-alanine  (cytosol)

8. glycyl-tRNA:undecaprenyl-diphospho-N-acetylmuramoyl-(N-acetylglucosamine)-L-alanyl-D-isoglutaminyl-L-lysyl-D-alanyl-D-alanine N6-glycyltransferase, EC 2.3.2.-
   Undecaprenyl-diphospho-N-acetylmuramoyl-(N-acetylglucosamine)-L-alanyl-D-isoglutaminyl-L-lysyl-D-alanyl-D-alanine + Glycyl-tRNA(Gly) ⇌ tRNA(Gly) + Und-PP-MurNAc-(GlcNAc)-L-Ala-D-isoglutaminyl-L-Lys-(Gly)-D-Ala-D-Ala  (cytosol)

9. Undecaprenyl-diphosphate phosphohydrolase, EC 3.6.1.27
   H2O + Bactoprenyl diphosphate → Phosphate + H+ + Undecaprenylphosphate  (cytosol)